Pyridoxal phosphate biosynthesis in Saccharobesus litoralis CCB-QB4

Genome GCF_003063625.1 (Gammaproteobacteria); 5 of 8 orthologous groups present.

- PdxB, 4-phosphoerythronate dehydrogenase (COG1052; EC 1.1.1.290): C2869_RS15240 (WP_108603779.1, 333 aa), C2869_RS18860 (WP_108604404.1, 315 aa)
- dxs, Deoxyxylulose-5-phosphate synthase (COG1154; EC 2.2.1.7): C2869_RS00965 (WP_108601175.1, 624 aa)
- pdxA, 4-hydroxy-L-threonine phosphate dehydrogenase PdxA (COG1995; EC 1.1.1.262): C2869_RS10785 (WP_108602945.1, 327 aa)
- pdxJ, Pyridoxine 5'-phosphate synthase PdxJ (COG0854; EC 2.6.99.2): C2869_RS11760 (WP_108603117.1, 243 aa)
- pdxH, Pyridoxine/pyridoxamine 5'-phosphate oxidase (COG0259; EC 1.4.3.5): C2869_RS04700 (WP_108601853.1, 212 aa), C2869_RS18025 (WP_108604256.1, 215 aa)
Not found in this genome: pdxK (COG2240), SNZ1 (COG0214), SNZ2 (COG0311)
